IMP biosynthesis via de novo pathway in Roseibium marinum

Class: Purine metabolism. Proteins placed by automatic annotation (unreviewed entries).

Sub-pathway: IMP from 5-formamido-1-(5-phospho-D-ribosyl)imidazole-4-carboxamide
Step 1 of 1: IMP cyclohydrolase (EC 3.5.4.10); phosphoribosylaminoimidazolecarboxamide formyltransferase (EC 2.1.2.3). Genes: purH (CLV41_102210, A0A2S3UYS6)
  IMP + H2O = 5-formamido-1-(5-phospho-D-ribosyl)imidazole-4-carboxamide [RHEA:18445]
  (6R)-10-formyltetrahydrofolate + 5-amino-1-(5-phospho-beta-D-ribosyl)imidazole-4-carboxamide = 5-formamido-1-(5-phospho-D-ribosyl)imidazole-4-carboxamide + (6S)-5,6,7,8-tetrahydrofolate [RHEA:22192]

Sub-pathway: N(1)-(5-phospho-D-ribosyl)glycinamide from 5-phospho-alpha-D-ribose 1-diphosphate
Step 1 of 2: amidophosphoribosyltransferase (EC 2.4.2.14). Genes: purF (CLV41_11160, A0A2S3UMK9)
  5-phospho-beta-D-ribosylamine + L-glutamate + diphosphate = 5-phospho-alpha-D-ribose 1-diphosphate + L-glutamine + H2O [RHEA:14905]
Step 2 of 2: phosphoribosylamine--glycine ligase (EC 6.3.4.13). Genes: purD (CLV41_1011154, A0A2S3V433)
  5-phospho-beta-D-ribosylamine + glycine + ATP = N(1)-(5-phospho-beta-D-ribosyl)glycinamide + ADP + phosphate + H(+) [RHEA:17453]

Sub-pathway: N(2)-formyl-N(1)-(5-phospho-D-ribosyl)glycinamide from N(1)-(5-phospho-D-ribosyl)glycinamide (10-formyl THF route)
Step 1 of 1: phosphoribosylglycinamide formyltransferase 1 (EC 2.1.2.2). Genes: purN (CLV41_11122, A0A2S3UM22)
  N(1)-(5-phospho-beta-D-ribosyl)glycinamide + (6R)-10-formyltetrahydrofolate = N(2)-formyl-N(1)-(5-phospho-beta-D-ribosyl)glycinamide + (6S)-5,6,7,8-tetrahydrofolate + H(+) [RHEA:15053]

Sub-pathway: 5-amino-1-(5-phospho-D-ribosyl)imidazole from N(2)-formyl-N(1)-(5-phospho-D-ribosyl)glycinamide
Step 1 of 2: phosphoribosylformylglycinamidine synthase (EC 6.3.5.3). Genes: purS (CLV41_11734, A0A2S3UKJ7), purL (CLV41_11727, A0A2S3UKK4)
  N(2)-formyl-N(1)-(5-phospho-beta-D-ribosyl)glycinamide + L-glutamine + ATP + H2O = 2-formamido-N(1)-(5-O-phospho-beta-D-ribosyl)acetamidine + L-glutamate + ADP + phosphate + H(+) [RHEA:17129]
Step 1 of 2: phosphoribosylformylglycinamidine synthase (EC 6.3.5.3); glutaminase (EC 3.5.1.2). Genes: purQ (CLV41_11733, A0A2S3UKT5)
  N(2)-formyl-N(1)-(5-phospho-beta-D-ribosyl)glycinamide + L-glutamine + ATP + H2O = 2-formamido-N(1)-(5-O-phospho-beta-D-ribosyl)acetamidine + L-glutamate + ADP + phosphate + H(+) [RHEA:17129]
  L-glutamine + H2O = L-glutamate + NH4(+) [RHEA:15889]
Step 2 of 2: phosphoribosylformylglycinamidine cyclo-ligase (EC 6.3.3.1). Genes: purM (CLV41_11121, A0A2S3UM62)
  2-formamido-N(1)-(5-O-phospho-beta-D-ribosyl)acetamidine + ATP = 5-amino-1-(5-phospho-beta-D-ribosyl)imidazole + ADP + phosphate + H(+) [RHEA:23032]

Sub-pathway: 5-amino-1-(5-phospho-D-ribosyl)imidazole-4-carboxylate from 5-amino-1-(5-phospho-D-ribosyl)imidazole (N5-CAIR route)
Step 1 of 2: 5-(carboxyamino)imidazole ribonucleotide synthase (EC 6.3.4.18). Genes: purK (CLV41_105246, A0A2S3UTR0)
  5-amino-1-(5-phospho-beta-D-ribosyl)imidazole + hydrogencarbonate + ATP = 5-carboxyamino-1-(5-phospho-D-ribosyl)imidazole + ADP + phosphate + 2 H(+) [RHEA:19317]
Step 2 of 2: 5-(carboxyamino)imidazole ribonucleotide mutase (EC 5.4.99.18). Genes: purE (CLV41_105247, A0A2S3UTL1)
  5-carboxyamino-1-(5-phospho-D-ribosyl)imidazole + H(+) = 5-amino-1-(5-phospho-D-ribosyl)imidazole-4-carboxylate [RHEA:13193]

Sub-pathway: 5-amino-1-(5-phospho-D-ribosyl)imidazole-4-carboxamide from 5-amino-1-(5-phospho-D-ribosyl)imidazole-4-carboxylate
Step 1 of 2: phosphoribosylaminoimidazolesuccinocarboxamide synthase (EC 6.3.2.6). Genes: purC (CLV41_11735, A0A2S3UKA8)
  5-amino-1-(5-phospho-D-ribosyl)imidazole-4-carboxylate + L-aspartate + ATP = (2S)-2-[5-amino-1-(5-phospho-beta-D-ribosyl)imidazole-4-carboxamido]succinate + ADP + phosphate + 2 H(+) [RHEA:22628]
Step 2 of 2: adenylosuccinate lyase (EC 4.3.2.2). Genes: CLV41_11741 (A0A2S3UK80)
  (2S)-2-[5-amino-1-(5-phospho-beta-D-ribosyl)imidazole-4-carboxamido]succinate = 5-amino-1-(5-phospho-beta-D-ribosyl)imidazole-4-carboxamide + fumarate [RHEA:23920]
  N(6)-(1,2-dicarboxyethyl)-AMP = fumarate + AMP [RHEA:16853]

Sub-pathway: formate from 10-formyl-5,6,7,8-tetrahydrofolate
Step 1 of 1: formyltetrahydrofolate deformylase (EC 3.5.1.10). Genes: purU (CLV41_10575, A0A2S3UT44), purU (CLV41_102437, A0A2S3UZ82)
  (6R)-10-formyltetrahydrofolate + H2O = (6S)-5,6,7,8-tetrahydrofolate + formate + H(+) [RHEA:19833]
